MapMan bin: Protein modification > acetylation
Species: Arabidopsis thaliana
Database: MapMan bin assignment (Mercator4 X4, Ensembl Plants 39)
Identifier: 18.6
Parent bin: Protein modification
Child terms with annotated genes: Protein modification > acetylation > NatA-type N-terminal acetylase complex (1); Protein modification > acetylation > NatB-type N-terminal acetylase complex (1); Protein modification > acetylation > NatC-type N-terminal acetylase complex (2); Protein modification > acetylation > NatD-type N-terminal acetylase (1); Protein modification > acetylation > plastidial Nat-type N-terminal acetylase (1); Protein modification > acetylation > sirtuin-type lysine deacetylase (1)

Protein modification > acetylation > NatA-type N-terminal acetylase complex (1):
EMB2753

Protein modification > acetylation > NatB-type N-terminal acetylase complex (1):
AT5G58450

Protein modification > acetylation > NatC-type N-terminal acetylase complex (2):
ATMAK3 MAK10

Protein modification > acetylation > NatD-type N-terminal acetylase (1):
AT1G18335

Protein modification > acetylation > plastidial Nat-type N-terminal acetylase (1):
- AT2G39000 (Acyl-CoA N-acyltransferases (NAT) superfamily protein)

Protein modification > acetylation > sirtuin-type lysine deacetylase (1):
- SRT2 (sirtuin 2)
